MapMan bin: RNA processing > RNA surveillance > mRNA deadenylation-dependent decay > mRNA deadenylation
Species: Oryza sativa ssp. japonica
Database: MapMan bin assignment (PLAZA 5.0)
Identifier: 16.4.2.1
Parent bin: RNA processing > RNA surveillance > mRNA deadenylation-dependent decay
Child terms with annotated genes: RNA processing > RNA surveillance > mRNA deadenylation-dependent decay > mRNA deadenylation > CCR4-NOT complex (9)

RNA processing > RNA surveillance > mRNA deadenylation-dependent decay > mRNA deadenylation > CCR4-NOT complex (9):
LOC4333598, LOC4330931, LOC4331740, LOC4325536, Os03g0102366, LOC4349535, LOC4351244, LOC9272729, LOC4348610
